# Valine, leucine and isoleucine degradation - Bactrocera dorsalis (oriental fruit fly)
KEGG pathway bdr00280
Organism: Bactrocera dorsalis (oriental fruit fly) (Eukaryotes > Animals > Insects > Diptera)
Derived from the reference map by orthology, which does not show that the pathway is active here.
Class: Metabolism > Amino acid metabolism

Leucine degradation, leucine => acetoacetate + acetyl-CoA (module M00036, complete in this genome):
1) L-Leucine <=> 4-Methyl-2-oxopentanoate. L-Leucine + 2-Oxoglutarate <=> 4-Methyl-2-oxopentanoate + L-Glutamate (R01090, EC 2.6.1.42). Catalysed by branched-chain amino acid aminotransferase: Bcat (105222215).
2) 4-Methyl-2-oxopentanoate + Enzyme N6-(lipoyl)lysine => [Dihydrolipoyllysine-residue (2-methylpropanoyl)transferase] S-(3-methylbutanoyl)dihydrolipoyllysine. 4-Methyl-2-oxopentanoate + Thiamin diphosphate <=> 3-Methyl-1-hydroxybutyl-ThPP + CO2 (R07601, EC 1.2.4.4). Catalysed by 2-oxoisovalerate dehydrogenase E1 component subunit alpha: BckdhA (105229559); 2-oxoisovalerate dehydrogenase E1 component subunit beta: BckdhB (105233366). Then: 3-Methyl-1-hydroxybutyl-ThPP + Enzyme N6-(lipoyl)lysine <=> [Dihydrolipoyllysine-residue (2-methylpropanoyl)transferase] S-(3-methylbutanoyl)dihydrolipoyllysine + Thiamin diphosphate (R07602, EC 1.2.4.4). Catalysed by 2-oxoisovalerate dehydrogenase E1 component subunit alpha: BckdhA; 2-oxoisovalerate dehydrogenase E1 component subunit beta: BckdhB.
3) [Dihydrolipoyllysine-residue (2-methylpropanoyl)transferase] S-(3-methylbutanoyl)dihydrolipoyllysine => 3-Methylbutanoyl-CoA + Enzyme N6-(dihydrolipoyl)lysine. 3-Methylbutanoyl-CoA + Enzyme N6-(dihydrolipoyl)lysine <=> CoA + [Dihydrolipoyllysine-residue (2-methylpropanoyl)transferase] S-(3-methylbutanoyl)dihydrolipoyllysine (R04097, EC 2.3.1.168). Catalysed by 2-oxoisovalerate dehydrogenase E2 component (dihydrolipoyl transacylase): Dbct (105234083).
4) Enzyme N6-(dihydrolipoyl)lysine => Enzyme N6-(lipoyl)lysine. Enzyme N6-(dihydrolipoyl)lysine + NAD+ <=> Enzyme N6-(lipoyl)lysine + NADH + H+ (R07618, EC 1.8.1.4). Catalysed by dihydrolipoyl dehydrogenase: 105224030.
5) From the product of step 3: 3-Methylbutanoyl-CoA => 3-Methylcrotonyl-CoA. 3-Methylbutanoyl-CoA + FAD <=> 3-Methylcrotonyl-CoA + FADH2 (R04095, EC 1.3.8.4, 1.3.8.7). Catalysed by acyl-CoA dehydrogenase: Mcad (105231281); isovaleryl-CoA dehydrogenase: 105224890.
6) 3-Methylcrotonyl-CoA => 3-Methylglutaconyl-CoA. ATP + 3-Methylcrotonyl-CoA + HCO3- <=> ADP + Orthophosphate + 3-Methylglutaconyl-CoA (R04138, EC 6.4.1.4). Catalysed by 3-methylcrotonyl-CoA carboxylase alpha subunit: Mccc1 (105223344); 3-methylcrotonyl-CoA carboxylase beta subunit: Mccc2 (105229963).
7) 3-Methylglutaconyl-CoA <=> (S)-3-Hydroxy-3-methylglutaryl-CoA. (S)-3-Hydroxy-3-methylglutaryl-CoA <=> 3-Methylglutaconyl-CoA + H2O (R02085, EC 4.2.1.18). Catalysed by methylglutaconyl-CoA hydratase: 105226671.
8) (S)-3-Hydroxy-3-methylglutaryl-CoA => Acetoacetate. (S)-3-Hydroxy-3-methylglutaryl-CoA <=> Acetyl-CoA + Acetoacetate (R01360, EC 4.1.3.4). Catalysed by hydroxymethylglutaryl-CoA lyase: 105221769.

Further reactions:
  3-Methyl-2-oxobutanoic acid + Thiamin diphosphate => 2-Methyl-1-hydroxypropyl-ThPP. 3-Methyl-2-oxobutanoic acid + Thiamin diphosphate <=> 2-Methyl-1-hydroxypropyl-ThPP + CO2 (R07599, EC 1.2.4.4). Catalysed by 2-oxoisovalerate dehydrogenase E1 component subunit alpha: BckdhA; 2-oxoisovalerate dehydrogenase E1 component subunit beta: BckdhB.
  2-Methyl-1-hydroxypropyl-ThPP + Enzyme N6-(lipoyl)lysine <=> [Dihydrolipoyllysine-residue (2-methylpropanoyl)transferase] S-(2-methylpropanoyl)dihydrolipoyllysine + Thiamin diphosphate (R07600, EC 1.2.4.4). Catalysed by 2-oxoisovalerate dehydrogenase E1 component subunit alpha: BckdhA; 2-oxoisovalerate dehydrogenase E1 component subunit beta: BckdhB.
  (S)-3-Methyl-2-oxopentanoic acid + Thiamin diphosphate => 2-Methyl-1-hydroxybutyl-ThPP. (S)-3-Methyl-2-oxopentanoic acid + Thiamin diphosphate <=> 2-Methyl-1-hydroxybutyl-ThPP + CO2 (R07603, EC 1.2.4.4). Catalysed by 2-oxoisovalerate dehydrogenase E1 component subunit alpha: BckdhA; 2-oxoisovalerate dehydrogenase E1 component subunit beta: BckdhB.
  Enzyme N6-(lipoyl)lysine + 2-Methyl-1-hydroxybutyl-ThPP => [Dihydrolipoyllysine-residue (2-methylpropanoyl)transferase] S-(2-methylbutanoyl)dihydrolipoyllysine + Thiamin diphosphate. 2-Methyl-1-hydroxybutyl-ThPP + Enzyme N6-(lipoyl)lysine <=> [Dihydrolipoyllysine-residue (2-methylpropanoyl)transferase] S-(2-methylbutanoyl)dihydrolipoyllysine + Thiamin diphosphate (R07604, EC 1.2.4.4). Catalysed by 2-oxoisovalerate dehydrogenase E1 component subunit alpha: BckdhA; 2-oxoisovalerate dehydrogenase E1 component subunit beta: BckdhB.
  [Dihydrolipoyllysine-residue (2-methylpropanoyl)transferase] S-(2-methylbutanoyl)dihydrolipoyllysine => (S)-2-Methylbutanoyl-CoA + Enzyme N6-(dihydrolipoyl)lysine. (S)-2-Methylbutanoyl-CoA + Enzyme N6-(dihydrolipoyl)lysine <=> CoA + [Dihydrolipoyllysine-residue (2-methylpropanoyl)transferase] S-(2-methylbutanoyl)dihydrolipoyllysine (R03174, EC 2.3.1.168). Catalysed by 2-oxoisovalerate dehydrogenase E2 component (dihydrolipoyl transacylase): Dbct.
  (S)-2-Methylbutanoyl-CoA => 2-Methylbut-2-enoyl-CoA. (S)-2-Methylbutanoyl-CoA + Acceptor <=> 2-Methylbut-2-enoyl-CoA + Reduced acceptor (R03172, EC 1.3.8.1, 1.3.8.5, 1.3.8.7). Catalysed by butyryl-CoA dehydrogenase: Arc42 (105230446); acyl-CoA dehydrogenase: Mcad; short-chain 2-methylacyl-CoA dehydrogenase: 105227875.
  2-Methylbut-2-enoyl-CoA => (2S,3S)-3-Hydroxy-2-methylbutanoyl-CoA. (2S,3S)-3-Hydroxy-2-methylbutanoyl-CoA <=> 2-Methylbut-2-enoyl-CoA + H2O (R04204, EC 4.2.1.17). Catalysed by enoyl-CoA hydratase: Echs1 (105232833); enoyl-CoA hydratase / long-chain 3-hydroxyacyl-CoA dehydrogenase: Mtpalpha (105224381).
  (2S,3S)-3-Hydroxy-2-methylbutanoyl-CoA <=> 2-Methylacetoacetyl-CoA. (2S,3S)-3-Hydroxy-2-methylbutanoyl-CoA + NAD+ <=> 2-Methylacetoacetyl-CoA + NADH + H+ (R04203, EC 1.1.1.178, 1.1.1.35). Catalysed by 3-hydroxyacyl-CoA dehydrogenase / 3-hydroxy-2-methylbutyryl-CoA dehydrogenase: scu (105227468).
  2-Methylacetoacetyl-CoA => Propanoyl-CoA + Acetyl-CoA. Propanoyl-CoA + Acetyl-CoA <=> CoA + 2-Methylacetoacetyl-CoA (R00927, EC 2.3.1.16). Catalysed by acetyl-CoA acyltransferase 2: yip2 (105223749); acetyl-CoA acyltransferase: Mtpbeta (105226875).
  Acetyl-CoA <=> Acetoacetyl-CoA. 2 Acetyl-CoA <=> CoA + Acetoacetyl-CoA (R00238, EC 2.3.1.16, 2.3.1.9). Catalysed by acetyl-CoA C-acetyltransferase: Acat2 (105232621), 105225329, 105225558; acetyl-CoA acyltransferase 2: yip2; acetyl-CoA acyltransferase: Mtpbeta.
  Acetyl-CoA + Acetoacetyl-CoA => (S)-3-Hydroxy-3-methylglutaryl-CoA. (S)-3-Hydroxy-3-methylglutaryl-CoA + CoA <=> Acetyl-CoA + H2O + Acetoacetyl-CoA (R01978, EC 2.3.3.10). Catalysed by hydroxymethylglutaryl-CoA synthase: 105227740.
  [Dihydrolipoyllysine-residue (2-methylpropanoyl)transferase] S-(2-methylpropanoyl)dihydrolipoyllysine => 2-Methylpropanoyl-CoA + Enzyme N6-(dihydrolipoyl)lysine. 2-Methylpropanoyl-CoA + Enzyme N6-(dihydrolipoyl)lysine <=> CoA + [Dihydrolipoyllysine-residue (2-methylpropanoyl)transferase] S-(2-methylpropanoyl)dihydrolipoyllysine (R02662, EC 2.3.1.168). Catalysed by 2-oxoisovalerate dehydrogenase E2 component (dihydrolipoyl transacylase): Dbct.
  2-Methylpropanoyl-CoA => 2-Methylprop-2-enoyl-CoA. 2-Methylpropanoyl-CoA + Acceptor <=> 2-Methylprop-2-enoyl-CoA + Reduced acceptor (R02661, EC 1.3.8.1, 1.3.8.5, 1.3.8.7). Catalysed by butyryl-CoA dehydrogenase: Arc42; acyl-CoA dehydrogenase: Mcad; short-chain 2-methylacyl-CoA dehydrogenase: 105227875.
  2-Methylprop-2-enoyl-CoA => (S)-3-Hydroxyisobutyryl-CoA. 2-Methylprop-2-enoyl-CoA + H2O <=> (S)-3-Hydroxyisobutyryl-CoA (R04224, EC 4.2.1.17). Catalysed by enoyl-CoA hydratase: Echs1; enoyl-CoA hydratase / long-chain 3-hydroxyacyl-CoA dehydrogenase: Mtpalpha.
  (S)-3-Hydroxyisobutyryl-CoA => (S)-3-Hydroxyisobutyrate. (S)-3-Hydroxyisobutyryl-CoA + H2O <=> CoA + (S)-3-Hydroxyisobutyrate (R05064, EC 3.1.2.4). Catalysed by 3-hydroxyisobutyryl-CoA hydrolase: Hibch (105227029).
  (S)-3-Hydroxyisobutyrate <=> (S)-Methylmalonate semialdehyde. (S)-3-Hydroxyisobutyrate + NAD+ <=> (S)-Methylmalonate semialdehyde + NADH + H+ (R05066, EC 1.1.1.31). Catalysed by 3-hydroxyisobutyrate/3-hydroxypropionate dehydrogenase: 105226223.
  (S)-Methylmalonate semialdehyde => Methylmalonate. (S)-Methylmalonate semialdehyde + NAD+ + H2O <=> Methylmalonate + NADH + H+ (R03869, EC 1.2.1.3). Catalysed by aldehyde dehydrogenase (NAD+): 105224514, Aldh (105228363); aldehyde dehydrogenase family 7 member A1: Aldh7A1 (105232622).
  3-Methylcrotonyl-CoA <=> 3-Hydroxyisovaleryl-CoA. 3-Hydroxyisovaleryl-CoA <=> 3-Methylcrotonyl-CoA + H2O (R04137, EC 4.2.1.17). Catalysed by enoyl-CoA hydratase: Echs1; enoyl-CoA hydratase / long-chain 3-hydroxyacyl-CoA dehydrogenase: Mtpalpha.
  Acetoacetate <=> Acetoacetyl-CoA. Succinyl-CoA + Acetoacetate <=> Succinate + Acetoacetyl-CoA (R00410, EC 2.8.3.5). Catalysed by 3-oxoacid CoA-transferase: SCOT (105230074).
  L-Valine <=> 3-Methyl-2-oxobutanoic acid. L-Valine + 2-Oxoglutarate <=> 3-Methyl-2-oxobutanoic acid + L-Glutamate (R01214, EC 2.6.1.42). Catalysed by branched-chain amino acid aminotransferase: Bcat.
  (R)-3-Amino-2-methylpropanoate <=> 2-Methyl-3-oxopropanoate. (R)-3-Amino-2-methylpropanoate + Pyruvate <=> 2-Methyl-3-oxopropanoate + L-Alanine (R02050, EC 2.6.1.40). Catalysed by alanine-glyoxylate transaminase / (R)-3-amino-2-methylpropionate-pyruvate transaminase: 105227212.
  2-Methyl-3-oxopropanoate => Propanoyl-CoA. 2-Methyl-3-oxopropanoate + CoA + NAD+ <=> Propanoyl-CoA + CO2 + NADH + H+ (R00922, EC 1.2.1.27). Catalysed by malonate-semialdehyde dehydrogenase (acetylating) / methylmalonate-semialdehyde dehydrogenase: 105230362.
  L-Isoleucine <=> (S)-3-Methyl-2-oxopentanoic acid. L-Isoleucine + 2-Oxoglutarate <=> (S)-3-Methyl-2-oxopentanoic acid + L-Glutamate (R02199, EC 2.6.1.42). Catalysed by branched-chain amino acid aminotransferase: Bcat.
  L-3-Aminoisobutanoate <=> (S)-Methylmalonate semialdehyde. L-3-Aminoisobutanoate + 2-Oxoglutarate <=> (S)-Methylmalonate semialdehyde + L-Glutamate (R04188, EC 2.6.1.22). Catalysed by 4-aminobutyrate aminotransferase / (S)-3-amino-2-methylpropionate transaminase: Gabat (105230343).

Modules complete in this genome:
  Leucine degradation, leucine => acetoacetate + acetyl-CoA (M00036)
